Pathway: Phenylalanine, tyrosine and tryptophan biosynthesis - Mercenaria mercenaria (northern quahog)
KEGG pathway mmer00400
Organism: Mercenaria mercenaria (northern quahog) (Eukaryotes > Animals > other Protostomes > Mollusks)
The steps and any description are KEGG's general ones. This genome's genes are matched to them by orthology.
Class: Metabolism > Amino acid metabolism

Reactions
Phenylpyruvate <=> L-Phenylalanine. L-Phenylalanine + 2-Oxoglutarate <=> Phenylpyruvate + L-Glutamate (R00694, EC 2.6.1.1, 2.6.1.5). Catalysed by tyrosine aminotransferase: 128558050; aspartate aminotransferase, cytoplasmic: 123546382; aspartate aminotransferase, mitochondrial: 123548409.
3-(4-Hydroxyphenyl)pyruvate <=> L-Tyrosine. L-Tyrosine + 2-Oxoglutarate <=> 3-(4-Hydroxyphenyl)pyruvate + L-Glutamate (R00734, EC 2.6.1.1, 2.6.1.5). Catalysed by tyrosine aminotransferase: 128558050; aspartate aminotransferase, cytoplasmic: 123546382; aspartate aminotransferase, mitochondrial: 123548409.
L-Phenylalanine => Phenylpyruvate. L-Phenylalanine + H2O + Oxygen <=> Phenylpyruvate + Ammonia + Hydrogen peroxide (R00689, EC 1.4.3.2). Catalysed by L-amino-acid oxidase: 123527946, 123528636, 123528870, 123528990, 123529239, 123530170, 123530240, 123536688, 123540459, 123543766, 123551352, 123551752, 123551772, 123553585, 123553597, 123553611.
L-Phenylalanine => L-Tyrosine. Tetrahydrobiopterin + L-Phenylalanine + Oxygen <=> Dihydrobiopterin + L-Tyrosine + H2O (R01795, EC 1.14.16.1). Catalysed by phenylalanine-4-hydroxylase: 123552284.
L-Tyrosine => 3-(4-Hydroxyphenyl)pyruvate. L-Tyrosine + H2O + Oxygen <=> 3-(4-Hydroxyphenyl)pyruvate + Ammonia + Hydrogen peroxide (R00729, EC 1.4.3.2). Catalysed by L-amino-acid oxidase: 123527946, 123528636, 123528870, 123528990, 123529239, 123530170, 123530240, 123536688, 123540459, 123543766, 123551352, 123551752, 123551772, 123553585, 123553597, 123553611.
